One subsystem of KBase model GCF_000970325.1, a genome-scale metabolic model of Methanococcoides methylutens MM1: 22 reactions and 20 genes.
The model file names no subsystems; reactions are grouped by the subsystem or pathway that their identifiers have in BiGG, VMH, KEGG or MetaCyc, so a group may be only a fragment of its pathway.

reaction | equation | compartment | EC | gene rule | PMID
Lead (Pb+2) ABC transporter | H2O [cytosol] + ATP [cytosol] + Pb [cytosol] → ADP [cytosol] + Phosphate [cytosol] + H+ [cytosol] + Pb [extracellular space] | several | - | MCMEM_RS09370 and MCMEM_RS09350 and MCMEM_RS05780 | -
phosphate ABC transporter permease protein | PPi [cytosol] + H+ [cytosol] → PPi [extracellular space] + H+ [extracellular space] | several | - | MCMEM_RS01380 | -
Ammonia transport via diffusion | NH3 [extracellular space] ⇌ NH3 [cytosol] | several | - | MCMEM_RS05740 and MCMEM_RS00770 | -
Butyro-betaine ABC transport | H2O [cytosol] + ATP [cytosol] + Butyro-betaine [extracellular space] → ADP [cytosol] + Phosphate [cytosol] + H+ [cytosol] + Butyro-betaine [cytosol] | several | - | MCMEM_RS05920 and MCMEM_RS05430 and MCMEM_RS05425 | -
iron (III) dicitrate transport via ABC system | H2O [cytosol] + ATP [cytosol] + 2 Citrate [extracellular space] + fe3 [extracellular space] → ADP [cytosol] + Phosphate [cytosol] + H+ [cytosol] + 2 Citrate [cytosol] + fe3 [cytosol] | several | - | MCMEM_RS07550 | -
ATP phosphohydrolase (vitamin B12-importing) | H2O [cytosol] + ATP [cytosol] + Vitamin B12r [extracellular space] → ADP [cytosol] + Phosphate [cytosol] + H+ [cytosol] + Vitamin B12r [cytosol] | several | 3.6.3.33 | MCMEM_RS09655 and MCMEM_RS09650 and MCMEM_RS09660 and MCMEM_RS07545 | -
Inorganic phosphate transporter | Phosphate [cytosol] + H+ [cytosol] → Phosphate [extracellular space] + H+ [extracellular space] | several | 2.A.20.-.- | MCMEM_RS01380 | -
cobalt transport in/out via permease (no H+) | Co2+ [cytosol] ⇌ Co2+ [extracellular space] | several | - | corA [MCMEM_RS06010] | -
arsenobetaine transport in via ABC system | H2O [cytosol] + ATP [cytosol] + ARSENOBETAINE [extracellular space] → ADP [cytosol] + Phosphate [cytosol] + H+ [cytosol] + ARSENOBETAINE [cytosol] | several | - | MCMEM_RS05920 and MCMEM_RS05430 and MCMEM_RS05425 | -
chlorideion transport out via diffusion | Cl- [cytosol] ⇌ Cl- [extracellular space] | several | - | MCMEM_RS09760 | -
nitrate-transporting ATPase | H2O [cytosol] + ATP [cytosol] + Nitrate [extracellular space] → ADP [cytosol] + Phosphate [cytosol] + H+ [cytosol] + Nitrate [cytosol] | several | 3.6.3.26, 7.3.2.e | MCMEM_RS01710 | -
Fe(III)dicitrate-ABC transport | H2O [cytosol] + ATP [cytosol] + Fe(III)dicitrate [extracellular space] → ADP [cytosol] + Phosphate [cytosol] + H+ [cytosol] + Fe(III)dicitrate [cytosol] | several | 3.6.3.34, 7.2.2.r | MCMEM_RS07550 | -
sulfate transport in via proton symport | Sulfate [extracellular space] + H+ [extracellular space] ⇌ Sulfate [cytosol] + H+ [cytosol] | several | 2.A.53.-.- | MCMEM_RS06085 | -
Biotin ABC transporter | H2O [cytosol] + ATP [cytosol] + BIOT [extracellular space] → ADP [cytosol] + Phosphate [cytosol] + H+ [cytosol] + BIOT [cytosol] | several | - | MCMEM_RS00990 | -
O2 transport via diffusion | O2 [extracellular space] ⇌ O2 [cytosol] | several | - | - | -
Vitamin ABC transport | H2O [cytosol] + ATP [cytosol] + Vitamin B12 [extracellular space] → ADP [cytosol] + Phosphate [cytosol] + H+ [cytosol] + Vitamin B12 [cytosol] | several | - | MCMEM_RS09655 and MCMEM_RS09650 and MCMEM_RS09660 and MCMEM_RS07545 | -
choline transport via proton symport | H+ [extracellular space] + Choline [extracellular space] ⇌ H+ [cytosol] + Choline [cytosol] | several | - | MCMEM_RS11590 | -
CO2 transporter via diffusion | CO2 [extracellular space] ⇌ CO2 [cytosol] | several | - | - | -
Copper transport via ABC system | H2O [cytosol] + ATP [cytosol] + Cu2+ [extracellular space] → ADP [cytosol] + Phosphate [cytosol] + Cu2+ [cytosol] + H+ [cytosol] | several | - | MCMEM_RS09370 and MCMEM_RS05780 and MCMEM_RS09350 | -
Copper-transporting ATPase | H2O [cytosol] + ATP [cytosol] + Cu2+ [cytosol] → ADP [cytosol] + Phosphate [cytosol] + Cu2+ [extracellular space] + H+ [cytosol] | several | 3.6.3.-, 3.6.3.4, 3.A.3.-.- | MCMEM_RS09370 and MCMEM_RS05780 and MCMEM_RS09350 | -
Mg2+-importing ATPase | H2O [cytosol] + ATP [cytosol] + Mg [extracellular space] → ADP [cytosol] + Phosphate [cytosol] + H+ [cytosol] + Mg [cytosol] | several | 3.6.3.2, 7.2.2.m | - | -
magnesium transport in/out via permease (no H+) | Mg [cytosol] ⇌ Mg [extracellular space] | several | 1.A.35.-.- | corA [MCMEM_RS06010] | -

Subsystem: Transport